A KEGG organism pathway
Organism: Thiorhodovibrio frisius (Prokaryotes > Bacteria > other Gammaproteobacteria > Thiorhodovibrio)
Genes are placed on KEGG's reference pathway by orthology. The organism may not use every step.
Only part of this genome's gene assignments is listed here.

## Reactions
Sulfatide => Galactosylceramide. Sulfatide + H2O <=> Galactosylceramide + Sulfate (R04856, EC 3.1.6.1). Catalysed by arylsulfatase: atsA_2 (Thiofri_02024), atsA_3 (Thiofri_02494).

The pathway described above: Sphingolipid metabolism - Thiorhodovibrio frisius
KEGG pathway tfri00600
Class: Metabolism > Lipid metabolism
